EMBL GEMs Desulfonatronum lacustre DSM 10312: Membrane Lipid Metabolism
Organism: Desulfonatronum lacustre DSM 10312
29 reactions and 10 genes.
The model file names no subsystems; reactions are grouped by the subsystem or pathway that their identifiers have in BiGG, VMH, KEGG or MetaCyc, so a group may be only a fragment of its pathway.

reaction | equation | compartment | EC | gene rule | PMID
Acetyl-CoA C-acetyltransferase | 2 Acetyl-CoA ⇌ Acetoacetyl-CoA + CoA | cytosol | 2.3.1.9 | - | -
Acetyl-CoA C-acyltransferase (hexanoyl-CoA) (r) | Acetyl-CoA + Hexanoyl-CoA (n-C6:0CoA) ⇌ 3-Oxooctanoyl-CoA + CoA | cytosol | 2.3.1.9 | - | -
3-hydroxyacyl-CoA dehydrogenase (3-oxooctanoyl-CoA) | 3-Oxooctanoyl-CoA + H+ + NADH ⇌ (S)-3-Hydroxyoctanoyl-CoA + NAD+ | cytosol | 1.1.1.35 | - | -
3-hydroxyacyl-CoA dehydrogenase (3-oxooctanoyl-CoA) | (S)-3-Hydroxyoctanoyl-CoA + NAD+ → 3-Oxooctanoyl-CoA + H+ + NADH | cytosol | 1.1.1.35 | WP_028572093.1 | -
Acetyl-CoA carboxylase | Acetyl-CoA + ATP + Bicarbonate → ADP + H+ + Malonyl-CoA + Phosphate | cytosol | 6.4.1.2 | - | -
Malonyl-CoA-ACP transacylase | Acyl carrier protein + Malonyl-CoA ⇌ CoA + Malonyl-[acyl-carrier protein] | cytosol | 2.3.1.86 | WP_028572060.1 or (WP_028570982.1 and WP_028572060.1) | -
Beta-ketoacyl-ACP synthase | Acetyl-ACP + H+ + Malonyl-[acyl-carrier protein] → Acyl carrier protein + Acetoacetyl-ACP + CO2 | cytosol | 2.3.1.86 | WP_028570980.1 or WP_028570983.1 or WP_028573473.1 or WP_028573488.1 or WP_028573490.1 or WP_084032160.1 | -
Acetyl-CoA ACP transacylase | Acyl carrier protein + Acetyl-CoA ⇌ Acetyl-ACP + CoA | cytosol | 2.3.1.86 | WP_028570980.1 or WP_028570983.1 or WP_028573473.1 or WP_028573490.1 or WP_084032160.1 | -
Beta-ketoacyl-ACP synthase (2) | Acetyl-CoA + H+ + Malonyl-[acyl-carrier protein] → Acetoacetyl-ACP + CO2 + CoA | cytosol | 2.3.1.180 | WP_028570980.1 or WP_028570983.1 or WP_028573473.1 | -
3-hydroxy-myristoyl-ACP synthesis | Dodecanoyl-ACP (n-C12:0ACP) + 2 H+ + Malonyl-[acyl-carrier protein] + NADPH → (R)-3-Hydroxytetradecanoyl-[acyl-carrier protein] + Acyl carrier protein + CO2 + NADP+ | cytosol | - | (WP_028573488.1 and WP_028573491.1) or (WP_028573490.1 and WP_028573491.1) | -
Malonyl-ACP decarboxylase | H+ + Malonyl-[acyl-carrier protein] → Acetyl-ACP + CO2 | cytosol | 4.1.1.87 | WP_028570980.1 or WP_028570983.1 or WP_028573473.1 or WP_028573488.1 or WP_028573490.1 | -
Acyl-CoA dehydrogenase (tetradecanoyl-CoA) | FAD + Tetradecanoyl-CoA (n-C14:0CoA) ⇌ FADH2 + Trans-Tetradec-2-enoyl-CoA | cytosol | 1.3.99.3 | - | -
3-cis-2-trans-enoyl-CoA isomerase | Tetradecenoyl-CoA (n-C14:1CoA) ⇌ Trans-Tetradec-2-enoyl-CoA | cytosol | 5.3.3.8 | WP_028572093.1 | -
Acyl-CoA dehydrogenase (hexadecanoyl-CoA) | FAD + Palmitoyl-CoA (n-C16:0CoA) ⇌ FADH2 + Trans-Hexadec-2-enoyl-CoA | cytosol | 1.3.99.3 | - | -
3-cis-2-trans-enoyl-CoA isomerase | Hexadecenoyl-CoA (n-C16:1CoA) ⇌ Trans-Hexadec-2-enoyl-CoA | cytosol | 5.3.3.8 | WP_028572093.1 | -
Acyl-CoA dehydrogenase (octadecanoyl-CoA) | FAD + Stearoyl-CoA (n-C18:0CoA) ⇌ FADH2 + Trans-Octadec-2-enoyl-CoA | cytosol | - | - | -
3-cis-2-trans-enoyl-CoA isomerase | Octadecenoyl-CoA (n-C18:1CoA) ⇌ Trans-Octadec-2-enoyl-CoA | cytosol | 5.3.3.8 | WP_028572093.1 | -
3-hydroxyacyl-CoA dehydratase (3-hydroxybutanoyl-CoA) | (S)-3-Hydroxybutanoyl-CoA ⇌ Crotonoyl-CoA + H2O | cytosol | 4.2.1.55 | - | -
3-hydroxyacyl-CoA dehydrogenase (acetoacetyl-CoA) | (S)-3-Hydroxybutanoyl-CoA + NAD+ → Acetoacetyl-CoA + H+ + NADH | cytosol | 1.1.1.35 | WP_028572093.1 | -
3-hydroxyacyl-CoA dehydrogenase (3-oxohexanoyl-CoA) | 3-Oxohexanoyl-CoA + H+ + NADH ⇌ (S)-3-Hydroxyhexanoyl-CoA + NAD+ | cytosol | 1.1.1.35 | - | -
3-hydroxyacyl-CoA dehydrogenase (3-oxohexanoyl-CoA) | (S)-3-Hydroxyhexanoyl-CoA + NAD+ → 3-Oxohexanoyl-CoA + H+ + NADH | cytosol | 1.1.1.35 | WP_028572093.1 | -
3-hydroxyacyl-CoA dehydrogenase (3-oxododecanoyl-CoA) | 3-Oxododecanoyl-CoA + H+ + NADH ⇌ (S)-3-Hydroxydodecanoyl-CoA + NAD+ | cytosol | 1.1.1.35 | - | -
3-hydroxyacyl-CoA dehydrogenase (3-oxododecanoyl-CoA) | (S)-3-Hydroxydodecanoyl-CoA + NAD+ → 3-Oxododecanoyl-CoA + H+ + NADH | cytosol | 1.1.1.35 | WP_028572093.1 | -
3-hydroxyacyl-CoA dehydrogenase (3-oxotetradecanoyl-CoA) | 3-Oxotetradecanoyl-CoA + H+ + NADH ⇌ (S)-3-Hydroxytetradecanoyl-CoA + NAD+ | cytosol | 1.1.1.35 | - | -
3-hydroxyacyl-CoA dehydrogenase (3-oxotetradecanoyl-CoA) | (S)-3-Hydroxytetradecanoyl-CoA + NAD+ → 3-Oxotetradecanoyl-CoA + H+ + NADH | cytosol | 1.1.1.35 | WP_028572093.1 | -
3-hydroxyacyl-CoA dehydrogenase (3-oxohexadecanoyl-CoA) | 3-Oxohexadecanoyl-CoA + H+ + NADH ⇌ (S)-3-Hydroxyhexadecanoyl-CoA + NAD+ | cytosol | 1.1.1.35 | - | -
3-hydroxyacyl-CoA dehydrogenase (3-oxohexadecanoyl-CoA) | (S)-3-Hydroxyhexadecanoyl-CoA + NAD+ → 3-Oxohexadecanoyl-CoA + H+ + NADH | cytosol | 1.1.1.35 | WP_028572093.1 | -
3-hydroxyacyl-CoA dehydrogenase (3-oxooctadecanoyl-CoA), peroxisomal | 3-Oxooctadecanoyl-CoA + H+ + NADH ⇌ (S)-3-Hydroxyoctadecanoyl-CoA + NAD+ | cytosol | 1.1.1.35 | - | -
3-hydroxyacyl-CoA dehydrogenase (3-oxooctadecanoyl-CoA) | (S)-3-Hydroxyoctadecanoyl-CoA + NAD+ → 3-Oxooctadecanoyl-CoA + H+ + NADH | cytosol | 1.1.1.35 | WP_028572093.1 | -